DTTP biosynthesis in Stakelama sediminis

Class: Pyrimidine metabolism. Proteins placed by automatic annotation (unreviewed entries).

Member: thymidylate synthase (EC 2.1.1.45). Genes: thyA (FHR23_000756, A0A840YWC4)
  dUMP + (6R)-5,10-methylene-5,6,7,8-tetrahydrofolate = 7,8-dihydrofolate + dTMP [RHEA:12104]
